FMN biosynthesis in Polymorphobacter multimanifer

Class: Cofactor biosynthesis. Proteins placed by automatic annotation (unreviewed entries).

Sub-pathway: FMN from riboflavin (ATP route)
Step 1 of 1: riboflavin kinase (EC 2.7.1.26); FAD synthase (EC 2.7.7.2). Genes: FHS79_002428 (A0A841LB94)
  riboflavin + ATP = FMN + ADP + H(+) [RHEA:14357]
  FMN + ATP + H(+) = FAD + diphosphate [RHEA:17237]
